Ergosterol biosynthesis in Nannizzia gypsea CBS 118893

Class: Steroid metabolism. Proteins placed by automatic annotation (unreviewed entries).

Other members. Genes: MGYG_02665 (E4UNP9)
